Valine, leucine and isoleucine biosynthesis - Sorex fumeus (smoky shrew)
KEGG pathway sfum00290
Organism: Sorex fumeus (smoky shrew) (Eukaryotes > Animals > Mammals > Eulipotyphla)
Genes are placed on KEGG's reference pathway by orthology. The organism may not use every step.
Class: Metabolism > Amino acid metabolism

[Reactions]
  3-Methyl-2-oxobutanoic acid => L-Valine. L-Valine + 2-Oxoglutarate <=> 3-Methyl-2-oxobutanoic acid + L-Glutamate (R01214, EC 2.6.1.42). Catalysed by branched-chain amino acid aminotransferase: BCAT1 (130042399), BCAT2 (130043593).
  (S)-3-Methyl-2-oxopentanoic acid => L-Isoleucine. L-Isoleucine + 2-Oxoglutarate <=> (S)-3-Methyl-2-oxopentanoic acid + L-Glutamate (R02199, EC 2.6.1.42). Catalysed by branched-chain amino acid aminotransferase: BCAT1, BCAT2.
  L-Threonine => 2-Oxobutanoate. L-Threonine <=> 2-Oxobutanoate + Ammonia (R00996, EC 4.3.1.19). Catalysed by L-serine/L-threonine ammonia-lyase: SDSL (130016441), SDS (130016512).
  L-Leucine <=> 4-Methyl-2-oxopentanoate. L-Leucine + 2-Oxoglutarate <=> 4-Methyl-2-oxopentanoate + L-Glutamate (R01090, EC 2.6.1.42). Catalysed by branched-chain amino acid aminotransferase: BCAT1, BCAT2.
